Vesicle trafficking > endocytic trafficking > ESCRT-mediated sorting > VPS4-VTA1 ESCRT-disassembly complex > ATPase component VPS4/SKD1
Acer truncatum, MapMan bin assignment (PLAZA 5.0)

Identifier: 22.4.1.4.1
Parent bin: Vesicle trafficking > endocytic trafficking > ESCRT-mediated sorting > VPS4-VTA1 ESCRT-disassembly complex

Genes assigned to this bin (1):
- Atru.chr3.3297
